# PITPNM3
Organism: Canis lupus familiaris

Ligands in cell-cell communication lists:
CXCL8 (Interleukin-8): listed by ConnectomeDB2025; inferred from the human pair; PMID 21481794